Organism: Danio rerio

Receptors in cell-cell communication lists:
- galr1a: listed by CellChatDB; GALANIN signalling; secreted signaling; KEGG: mmu04080
- galr2a (Galanin receptor 2a): listed by CellChatDB; GALANIN signalling; secreted signaling; KEGG: mmu04080
- galr2b (Galanin receptor 2b): listed by CellChatDB; GALANIN signalling; secreted signaling; KEGG: mmu04080

Ligand: galn